Fatty acid biosynthesis in Litoreibacter janthinus

Class: Lipid metabolism. Proteins placed by automatic annotation (unreviewed entries).

Member: enoyl-[acyl-carrier-protein] reductase (NADH) (EC 1.3.1.9). Genes: SAMN04488002_1029 (A0A1I6G7T8), SAMN04488002_2482 (A0A1I6H4G3)
  a 2,3-saturated acyl-[ACP] + NAD(+) = a (2E)-enoyl-[ACP] + NADH + H(+) [RHEA:10240]
Member: beta-ketoacyl-[acyl-carrier-protein] synthase III (EC 2.3.1.180). Genes: fabH (SAMN04488002_1853, A0A1I6GQK3)
  malonyl-[ACP] + acetyl-CoA + H(+) = 3-oxobutanoyl-[ACP] + CO2 + CoA [RHEA:12080]
Member: 3-hydroxyacyl-[acyl-carrier-protein] dehydratase (EC 4.2.1.59). Genes: SAMN04488002_1027 (A0A1I6G870)
  a (3R)-hydroxyacyl-[ACP] = a (2E)-enoyl-[ACP] + H2O [RHEA:13097]
Member: 3-oxoacyl-[acyl-carrier-protein] reductase (EC 1.1.1.100). Genes: SAMN04488002_2761 (A0A1I6HB37)
  a (3R)-hydroxyacyl-[ACP] + NADP(+) = a 3-oxoacyl-[ACP] + NADPH + H(+) [RHEA:17397]
Member: beta-ketoacyl-[acyl-carrier-protein] synthase I (EC 2.3.1.41); beta-ketoacyl-[acyl-carrier-protein] synthase II (EC 2.3.1.179). Genes: SAMN04488002_2757 (A0A1I6HB32)
  a fatty acyl-[ACP] + malonyl-[ACP] + H(+) = a 3-oxoacyl-[ACP] + holo-[ACP] + CO2 [RHEA:22836]
  (9Z)-hexadecenoyl-[ACP] + malonyl-[ACP] + H(+) = 3-oxo-(11Z)-octadecenoyl-[ACP] + holo-[ACP] + CO2 [RHEA:55040]
Other members. Genes: acpP (SAMN04488002_2760, A0A1I6HAV9), SAMN04488002_2789 (A0A1I6HBW1)
